Organism: Saccharum spontaneum
Source: MapMan bin assignment (PLAZA 5.0)

Genes assigned to this bin (10):
Sspon.03G0014350-1A Sspon.03G0014350-2B Sspon.03G0014350-3C Sspon.03G0027530-2C Sspon.03G0027540-1B Sspon.03G0027540-1P Sspon.07G0009450-1A Sspon.07G0009450-2B Sspon.07G0009450-3C Sspon.07G0009450-4D

MapMan bin: Coenzyme metabolism > thiamine pyrophosphate biosynthesis > thiamine diphosphokinase
Identifier: 7.2.3
Parent bin: Coenzyme metabolism > thiamine pyrophosphate biosynthesis
